A KEGG organism pathway
Organism: Cytophaga hutchinsonii (Prokaryotes > Bacteria > Bacteroidota > Cytophaga)
Projected from a reference pathway through KEGG orthologs, so not all of it need apply to this organism.

[Reactions]
- 3-Oxo-OPC8-CoA => OPC6-CoA. OPC6-CoA + Acetyl-CoA <=> CoA + 3-Oxo-OPC8-CoA (R07891, EC 2.3.1.16). Catalysed by acetyl-CoA acyltransferase: fadA (CHU_3590).
- 3-Oxo-OPC6-CoA => OPC4-CoA. OPC4-CoA + Acetyl-CoA <=> CoA + 3-Oxo-OPC6-CoA (R07895, EC 2.3.1.16). Catalysed by acetyl-CoA acyltransferase: fadA.
- 3-Oxo-OPC4-CoA => (+)-7-Isojasmonic acid CoA. (+)-7-Isojasmonic acid CoA + Acetyl-CoA <=> CoA + 3-Oxo-OPC4-CoA (R07899, EC 2.3.1.16). Catalysed by acetyl-CoA acyltransferase: fadA.
- Phosphatidylcholine => (9Z,12Z,15Z)-Octadecatrienoic acid. Phosphatidylcholine + H2O <=> 1-Acyl-sn-glycero-3-phosphocholine + (9Z,12Z,15Z)-Octadecatrienoic acid (R07859, EC 3.1.1.4). Catalysed by phospholipase A1/A2: pldA (CHU_0769).
- Phosphatidylcholine => (9Z,12Z,15Z)-Octadecatrienoic acid. Phosphatidylcholine + H2O <=> 2-Acyl-sn-glycero-3-phosphocholine + (9Z,12Z,15Z)-Octadecatrienoic acid (R07860, EC 3.1.1.32). Catalysed by phospholipase A1/A2: pldA.

Name of this pathway: alpha-Linolenic acid metabolism - Cytophaga hutchinsonii
KEGG pathway chu00592
Class: Metabolism > Lipid metabolism
